Biotin biosynthesis in Desulfosporosinus youngiae DSM 17734

Class: Cofactor biosynthesis. Proteins placed by automatic annotation (unreviewed entries).

Sub-pathway: biotin from 7,8-diaminononanoate
Step 2 of 2: biotin synthase (EC 2.8.1.6). Genes: DesyoDRAFT_3471 (H5XW30)
  (4R,5S)-dethiobiotin + (sulfur carrier)-SH + 2 reduced [2Fe-2S]-[ferredoxin] + 2 S-adenosyl-L-methionine = (sulfur carrier)-H + biotin + 2 5'-deoxyadenosine + 2 L-methionine + 2 oxidized [2Fe-2S]-[ferredoxin] [RHEA:22060]
